# Protein modification > glycosylation > N-linked glycosylation > complex N-glycan maturation > class-II alpha-mannosidase II

Organism: Chenopodium quinoa
Source: MapMan bin assignment (PLAZA 5.0)

Genes assigned to this bin (2):
- LOC110715303 (alpha-mannosidase 2-like)
- LOC110724888 (alpha-mannosidase 2-like)

Identifier: 18.1.1.6.4
Parent bin: Protein modification > glycosylation > N-linked glycosylation > complex N-glycan maturation
